L-leucine biosynthesis in Paraplanobispora siamensis

Class: Amino-acid biosynthesis. Proteins placed by automatic annotation (unreviewed entries).

Sub-pathway: L-leucine from 3-methyl-2-oxobutanoate
Step 1 of 4: 2-isopropylmalate synthase (EC 2.3.3.13). Genes: leuA_1 (Psi01_27880, A0A8J3SM84), leuA_3 (Psi01_74250, A0A8J3SP10), leuA_2 (Psi01_55520, A0A8J3WNV8)
  3-methyl-2-oxobutanoate + acetyl-CoA + H2O = (2S)-2-isopropylmalate + CoA + H(+) [RHEA:21524]
Step 2 of 4: 3-isopropylmalate dehydratase (EC 4.2.1.33). Genes: leuD (Psi01_30670, A0A8J3SDK0), leuC (Psi01_30680, A0A8J3SE03)
  (2R,3S)-3-isopropylmalate = (2S)-2-isopropylmalate [RHEA:32287]
Step 4 of 4: branched-chain-amino-acid transaminase (EC 2.6.1.42). Genes: ilvE (Psi01_30870, A0A8J3SGE4)
  L-valine + 2-oxoglutarate = 3-methyl-2-oxobutanoate + L-glutamate [RHEA:24813]
  L-isoleucine + 2-oxoglutarate = (S)-3-methyl-2-oxopentanoate + L-glutamate [RHEA:24801]
  L-leucine + 2-oxoglutarate = 4-methyl-2-oxopentanoate + L-glutamate [RHEA:18321]
